One subsystem of EMBL GEMs Nocardia amikacinitolerans NBRC 108937, a genome-scale metabolic model of Nocardia amikacinitolerans NBRC 108937: 19 reactions and 21 genes.
The model file names no subsystems; reactions are grouped by the subsystem or pathway that their identifiers have in BiGG, VMH, KEGG or MetaCyc, so a group may be only a fragment of its pathway.

1. 3-deoxy-D-arabino-heptulosonate 7-phosphate synthetase, EC 2.5.1.54
   D-Erythrose 4-phosphate + H2O + Phosphoenolpyruvate → 2-Dehydro-3-deoxy-D-arabino-heptonate 7-phosphate + Phosphate  (cytosol)
   Genes: WP_067785806.1 or WP_067790481.1

2. 3-dehydroquinate synthase, EC 4.2.3.4
   2-Dehydro-3-deoxy-D-arabino-heptonate 7-phosphate → 3-Dehydroquinate + Phosphate  (cytosol)
   Genes: WP_067780228.1

3. 3-dehydroquinate dehydratase, irreversible, EC 4.2.1.10
   3-Dehydroquinate → 3-Dehydroshikimate + H2O  (cytosol)
   Genes: WP_067786919.1

4. Shikimate dehydrogenase, EC 1.1.1.282
   3-Dehydroshikimate + H+ + Nicotinamide adenine dinucleotide phosphate - reduced ⇌ Nicotinamide adenine dinucleotide phosphate + Shikimate  (cytosol)
   Genes: WP_067780223.1

5. Shikimate kinase, EC 2.7.1.71
   ATP + Shikimate → ADP + H+ + Shikimate 5-phosphate  (cytosol)
   Genes: WP_084482510.1

6. 3-phosphoshikimate 1-carboxyvinyltransferase, EC 2.5.1.19
   Phosphoenolpyruvate + Shikimate 5-phosphate ⇌ 5-O-(1-Carboxyvinyl)-3-phosphoshikimate + Phosphate  (cytosol)
   Genes: WP_067789541.1

7. Chorismate synthase, EC 4.2.3.5
   5-O-(1-Carboxyvinyl)-3-phosphoshikimate → Chorismate + Phosphate  (cytosol)
   Genes: WP_067780249.1

8. Anthranilate synthase, EC 4.1.3.27
   Chorismate + L-Glutamine → Anthranilate + L-Glutamate + H+ + Pyruvate  (cytosol)
   Genes: WP_067781468.1

9. Anthranilate phosphoribosyltransferase, EC 2.4.2.18
   Anthranilate + 5-Phospho-alpha-D-ribose 1-diphosphate → Diphosphate + N-(5-Phospho-D-ribosyl)anthranilate  (cytosol)
   Genes: WP_067786182.1

10. Phosphoribosylanthranilate isomerase (irreversible), EC 5.3.1.24
   N-(5-Phospho-D-ribosyl)anthranilate → 1-(2-Carboxyphenylamino)-1-deoxy-D-ribulose 5-phosphate  (cytosol)
   Genes: WP_067783936.1 or WP_067793361.1

11. Indole-3-glycerol-phosphate synthase, EC 4.1.1.48
   1-(2-Carboxyphenylamino)-1-deoxy-D-ribulose 5-phosphate + H+ → C'-(3-Indolyl)-glycerol 3-phosphate + CO2 + H2O  (cytosol)
   Genes: WP_067793253.1

12. Tryptophan synthase (indoleglycerol phosphate), EC 4.2.1.20
   C'-(3-Indolyl)-glycerol 3-phosphate + L-Serine → Glyceraldehyde 3-phosphate + H2O + L-Tryptophan  (cytosol)
   Genes: WP_067783893.1 or (WP_067793251.1 and WP_067793252.1)

13. Tryptophan synthase (indoleglycerol phosphate), EC 4.2.1.20
   C'-(3-Indolyl)-glycerol 3-phosphate → Glyceraldehyde 3-phosphate + Indole  (cytosol)
   Genes: WP_067793251.1 and WP_067793252.1

14. Tryptophan synthase (indole), EC 4.2.1.20
   Indole + L-Serine → H2O + L-Tryptophan  (cytosol)
   Genes: WP_067783893.1 or (WP_067793251.1 and WP_067793252.1)

15. Phenylalanine transaminase, EC 2.6.1.9
   2-Oxoglutarate + L-Phenylalanine ⇌ L-Glutamate + Phenylpyruvate  (cytosol)
   Genes: WP_067778658.1 or WP_067789782.1

16. Tyrosine transaminase, EC 2.6.1.1, 2.6.1.5, 2.6.1.57
   2-Oxoglutarate + L-Tyrosine ⇌ 3-(4-Hydroxyphenyl)pyruvate + L-Glutamate  (cytosol)
   Genes: WP_067778658.1 or WP_067789782.1

17. Chorismate mutase, EC 5.4.99.5
   Chorismate → Prephenate  (cytosol)
   Genes: WP_067786448.1

18. Prephenate dehydrogenase, EC 1.3.1.12
   Nicotinamide adenine dinucleotide + Prephenate → 3-(4-Hydroxyphenyl)pyruvate + CO2 + Nicotinamide adenine dinucleotide - reduced  (cytosol)
   Genes: WP_084483297.1

19. Prephenate dehydratase, EC 4.2.1.91
   H+ + Prephenate → CO2 + H2O + Phenylpyruvate  (cytosol)
   Genes: WP_067786505.1

Genes: WP_067786182.1, WP_067781468.1, WP_067786448.1, WP_067780249.1, WP_067785806.1, WP_067790481.1, WP_067780228.1, WP_067786919.1, WP_067793253.1, WP_067778658.1, WP_067789782.1, WP_084483297.1, WP_067786505.1, WP_067783936.1, WP_067793361.1, WP_067789541.1, WP_067780223.1, WP_084482510.1, WP_067783893.1, WP_067793251.1, WP_067793252.1

Subsystem: Tyrosine, Tryptophan, and Phenylalanine Metabolism